L-valine biosynthesis in Ceratocystis fimbriata CBS 114723

Class: Amino-acid biosynthesis. Proteins placed by automatic annotation (unreviewed entries).

Sub-pathway: L-valine from pyruvate
Step 1 of 4: acetolactate synthase (EC 2.2.1.6). Genes: ILV2 (CFIMG_006500RA, A0A2C5WVR4)
  2 pyruvate + H(+) = (2S)-2-acetolactate + CO2 [RHEA:25249]
Step 2 of 4: ketol-acid reductoisomerase (NADP(+)) (EC 1.1.1.86); ketol-acid reductoisomerase [NAD(P)(+)] (EC 1.1.1.383). Genes: ilv-2 (CFIMG_001708RA, A0A2C5XIT6)
  (2R)-2,3-dihydroxy-3-methylbutanoate + NADP(+) = (2S)-2-acetolactate + NADPH + H(+) [RHEA:22068]
  (2R,3R)-2,3-dihydroxy-3-methylpentanoate + NADP(+) = (S)-2-ethyl-2-hydroxy-3-oxobutanoate + NADPH + H(+) [RHEA:13493]
Step 3 of 4: dihydroxy-acid dehydratase (EC 4.2.1.9). Genes: CFIMG_004488RA (A0A2C5WWZ5), CFIMG_002222RA (A0A2C5WZZ7)
  (2R)-2,3-dihydroxy-3-methylbutanoate = 3-methyl-2-oxobutanoate + H2O [RHEA:24809]
  (2R,3R)-2,3-dihydroxy-3-methylpentanoate = (S)-3-methyl-2-oxopentanoate + H2O [RHEA:27694]

Not placed at a step:
Other members. Genes: ILV6 (CFIMG_003302RA, A0A2C5WTW2)
